Organism: Musa acuminata
Source: MapMan bin assignment (PLAZA 5.0)

Genes assigned to this bin (1):
- Ma08_g26810

MapMan bin: DNA damage response > photoreactivation > 6-4-type photolyase (UVR3)
Identifier: 14.9.1
Parent bin: DNA damage response > photoreactivation
